Siroheme biosynthesis in Parvularcula mediterranea

Class: Porphyrin-containing compound metabolism. Proteins placed by automatic annotation (unreviewed entries).

Sub-pathway: sirohydrochlorin from precorrin-2
Step 1 of 1: precorrin-2 dehydrogenase (EC 1.3.1.76). Genes: cobA (HK107_05470, A0A7Y3RKK0)
  precorrin-2 + NAD(+) = sirohydrochlorin + NADH + 2 H(+) [RHEA:15613]
